Fatty acid biosynthesis in Devosia geojensis

Class: Lipid metabolism. Proteins placed by automatic annotation (unreviewed entries).

Member: enoyl-[acyl-carrier-protein] reductase (NADH) (EC 1.3.1.9). Genes: VE25_16465 (A0A0F5FRC3)
  a 2,3-saturated acyl-[ACP] + NAD(+) = a (2E)-enoyl-[ACP] + NADH + H(+) [RHEA:10240]
Member: enoyl-[acyl-carrier-protein] reductase (NADH) (EC 1.3.1.9); trans-2-enoyl-CoA reductase (NAD(+)) (EC 1.3.1.44). Genes: fabV (VE25_02195, A0A0F5FX35)
  a 2,3-saturated acyl-[ACP] + NAD(+) = a (2E)-enoyl-[ACP] + NADH + H(+) [RHEA:10240]
  a 2,3-saturated acyl-CoA + NAD(+) = a (2E)-enoyl-CoA + NADH + H(+) [RHEA:18177]
Member: beta-ketoacyl-[acyl-carrier-protein] synthase III (EC 2.3.1.180). Genes: fabH (VE25_13070, A0A0F5FS02)
  malonyl-[ACP] + acetyl-CoA + H(+) = 3-oxobutanoyl-[ACP] + CO2 + CoA [RHEA:12080]
Member: 3-hydroxyacyl-[acyl-carrier-protein] dehydratase (EC 4.2.1.59). Genes: VE25_20340 (A0A0F5FEI4)
  a (3R)-hydroxyacyl-[ACP] = a (2E)-enoyl-[ACP] + H2O [RHEA:13097]
Member: 3-oxoacyl-[acyl-carrier-protein] reductase (EC 1.1.1.100). Genes: VE25_02025 (A0A0F5FXX6)
  a (3R)-hydroxyacyl-[ACP] + NADP(+) = a 3-oxoacyl-[ACP] + NADPH + H(+) [RHEA:17397]
Member: beta-ketoacyl-[acyl-carrier-protein] synthase I (EC 2.3.1.41); beta-ketoacyl-[acyl-carrier-protein] synthase II (EC 2.3.1.179). Genes: VE25_17405 (A0A0F5FNV9), VE25_02015 (A0A0F5FX59)
  a fatty acyl-[ACP] + malonyl-[ACP] + H(+) = a 3-oxoacyl-[ACP] + holo-[ACP] + CO2 [RHEA:22836]
  (9Z)-hexadecenoyl-[ACP] + malonyl-[ACP] + H(+) = 3-oxo-(11Z)-octadecenoyl-[ACP] + holo-[ACP] + CO2 [RHEA:55040]
Other members. Genes: VE25_13800 (A0A0F5FSS9), acpP (VE25_02020, A0A0F5FX48)
